Organism: Natronococcus amylolyticus DSM 10524. Proteins placed by automatic annotation (unreviewed entries).

Sub-pathway: (S)-dihydroorotate from bicarbonate
Step 1 of 3: carbamoyl-phosphate synthase (glutamine-hydrolyzing) (EC 6.3.5.5); glutaminase (EC 3.5.1.2). Genes: carA (C491_04230, L9XFH0)
  hydrogencarbonate + L-glutamine + 2 ATP + H2O = carbamoyl phosphate + L-glutamate + 2 ADP + phosphate + 2 H(+) [RHEA:18633]
  L-glutamine + H2O = L-glutamate + NH4(+) [RHEA:15889]
Step 1 of 3: carbamoyl-phosphate synthase (glutamine-hydrolyzing) (EC 6.3.5.5); carbamoyl-phosphate synthase (ammonia) (EC 6.3.4.16). Genes: carB (C491_00030, L9XK31)
  hydrogencarbonate + L-glutamine + 2 ATP + H2O = carbamoyl phosphate + L-glutamate + 2 ADP + phosphate + 2 H(+) [RHEA:18633]
  hydrogencarbonate + NH4(+) + 2 ATP = carbamoyl phosphate + 2 ADP + phosphate + 2 H(+) [RHEA:18029]
Step 2 of 3: aspartate carbamoyltransferase (EC 2.1.3.2). Genes: pyrB (C491_09334, L9X980)
  carbamoyl phosphate + L-aspartate = N-carbamoyl-L-aspartate + phosphate + H(+) [RHEA:20013]
Step 3 of 3: dihydroorotase (EC 3.5.2.3). Genes: pyrC (C491_18854, L9WYY0)
  (S)-dihydroorotate + H2O = N-carbamoyl-L-aspartate + H(+) [RHEA:24296]

Sub-pathway: UMP from orotate
Step 1 of 2: orotate phosphoribosyltransferase (EC 2.4.2.10). Genes: pyrE (C491_12560, L9X5E1)
  orotidine 5'-phosphate + diphosphate = orotate + 5-phospho-alpha-D-ribose 1-diphosphate [RHEA:10380]
Step 2 of 2: orotidine-5'-phosphate decarboxylase (EC 4.1.1.23). Genes: pyrF (C491_19474, L9X1A9)
  orotidine 5'-phosphate + H(+) = UMP + CO2 [RHEA:11596]

Pathway: UMP biosynthesis via de novo pathway (pyrimidine metabolism) in Natronococcus amylolyticus DSM 10524.
